Organism: Aspergillus sclerotiicarbonarius CBS 121057. Proteins placed by automatic annotation (unreviewed entries).

Sub-pathway: CTP from cytidine
Step 1 of 3: uridine/cytidine kinase (EC 2.7.1.48). Genes: BO78DRAFT_400988 (A0A319E0I4)
  cytidine + ATP = CMP + ADP + H(+) [RHEA:24674]
  uridine + ATP = UMP + ADP + H(+) [RHEA:16825]

Pathway: CTP biosynthesis via salvage pathway (pyrimidine metabolism) in Aspergillus sclerotiicarbonarius CBS 121057.
